Organism: Collimonas arenae. Proteins placed by automatic annotation (unreviewed entries).

Member: anhydro-N-acetylmuramic acid kinase (EC 2.7.1.170). Genes: anmK (LT85_4512, A0A0A1FIY9), anmK (CAter282_4052, A0A127PVP9)
  1,6-anhydro-N-acetyl-beta-muramate + ATP + H2O = N-acetyl-D-muramate 6-phosphate + ADP + H(+) [RHEA:24952]

Pathway: 1,6-anhydro-N-acetylmuramate degradation (amino-sugar metabolism) in Collimonas arenae.
